Glycine biosynthesis in Mumia flava

Class: Amino-acid biosynthesis. Proteins placed by automatic annotation (unreviewed entries).

Sub-pathway: glycine from L-serine
Step 1 of 1: glycine hydroxymethyltransferase (EC 2.1.2.1). Genes: glyA (CLV56_1857, A0A0B2B1T0)
  (6R)-5,10-methylene-5,6,7,8-tetrahydrofolate + glycine + H2O = (6S)-5,6,7,8-tetrahydrofolate + L-serine [RHEA:15481]
